Pathway: Tryptophan metabolism - Weissella cibaria
KEGG pathway wcb00380
Organism: Weissella cibaria (Prokaryotes > Bacteria > Bacilli > Weissella)
The steps and any description are KEGG's general ones. This genome's genes are matched to them by orthology.
Class: Metabolism > Amino acid metabolism

Reactions:
* (Indol-3-yl)acetamide => Indole-3-acetate. (Indol-3-yl)acetamide + H2O <=> Indole-3-acetate + Ammonia (R03096, EC 3.5.1.4). Catalysed by amidase: AO080_10560.
* (S)-3-Hydroxybutanoyl-CoA => Acetoacetyl-CoA. (S)-3-Hydroxybutanoyl-CoA + NAD+ <=> Acetoacetyl-CoA + NADH + H+ (R01975, EC 1.1.1.35). Catalysed by 3-hydroxyacyl-CoA dehydrogenase: AO080_11835.
